MapMan bin: Cell cycle organisation > DNA replication > preinitiation > MCM replicative DNA helicase complex > component MCM2
Species: Coffea canephora
Database: MapMan bin assignment (PLAZA 5.0)
Identifier: 13.2.1.2.1
Parent bin: Cell cycle organisation > DNA replication > preinitiation > MCM replicative DNA helicase complex

Genes assigned to this bin (1):
- Cc11_g14860
